MapMan bin: Protein biosynthesis > ribosome biogenesis > rRNA biosynthesis > post-transcriptional rRNA modification > methylation > rRNA adenosine dimethylase (DIM1A)
Species: Ananas comosus
Database: MapMan bin assignment (PLAZA 5.0)
Identifier: 17.1.1.2.1.1
Parent bin: Protein biosynthesis > ribosome biogenesis > rRNA biosynthesis > post-transcriptional rRNA modification > methylation

Genes assigned to this bin (1):
- Aco006416
